A KEGG organism pathway
Organism: Roseobacter algicola (ex Choi et al. 2025) (nom. illeg.) (Prokaryotes > Bacteria > Alphaproteobacteria > Roseobacter)
Genes are placed on KEGG's reference pathway by orthology. The organism may not use every step.
Only part of this genome's gene assignments is listed here.

## Reaction sequence 1 (genes listed for only part of it)
1. Acetyl-CoA + Oxaloacetate <=> Citrate. Citrate + CoA <=> Acetyl-CoA + H2O + Oxaloacetate (R00351, EC 2.3.3.1). Catalysed by citrate synthase: gltA (AB4K19_008680).
2. Citrate <=> Isocitrate. Reaction R01325 then R01900 or R01324.
3. Isocitrate => 2-Oxoglutarate. Reaction R01899 then R00268 or R00267 or R00709.
4. 2-Oxoglutarate + Enzyme N6-(lipoyl)lysine => [Dihydrolipoyllysine-residue succinyltransferase] S-succinyldihydrolipoyllysine. Reaction R00621 then R03316 or R01700.
5. [Dihydrolipoyllysine-residue succinyltransferase] S-succinyldihydrolipoyllysine <=> Succinyl-CoA + Enzyme N6-(dihydrolipoyl)lysine. Succinyl-CoA + Enzyme N6-(dihydrolipoyl)lysine <=> CoA + [Dihydrolipoyllysine-residue succinyltransferase] S-succinyldihydrolipoyllysine (R02570, EC 2.3.1.61). Catalysed by 2-oxoglutarate dehydrogenase E2 component (dihydrolipoamide succinyltransferase): odhB (AB4K19_002070).
6. Enzyme N6-(dihydrolipoyl)lysine <=> Enzyme N6-(lipoyl)lysine. Enzyme N6-(dihydrolipoyl)lysine + NAD+ <=> Enzyme N6-(lipoyl)lysine + NADH + H+ (R07618, EC 1.8.1.4). Catalysed by dihydrolipoyl dehydrogenase: lpdA (AB4K19_002055), lpdA (AB4K19_005450).
7. Succinyl-CoA <=> Succinate. ATP + Succinate + CoA <=> ADP + Orthophosphate + Succinyl-CoA (R00405, EC 6.2.1.5). Catalysed by succinyl-CoA synthetase alpha subunit: sucD (AB4K19_002085); succinyl-CoA synthetase beta subunit: sucC (AB4K19_002100).
8. Succinate <=> Fumarate. Quinone + Succinate <=> Hydroquinone + Fumarate (R02164, EC 1.3.5.1). Catalysed by succinate dehydrogenase flavoprotein subunit: sdhA (AB4K19_002170).
9. Fumarate <=> (S)-Malate. (S)-Malate <=> Fumarate + H2O (R01082, EC 4.2.1.2). Catalysed by fumarate hydratase, class II: fumC (AB4K19_007745).
10. (S)-Malate <=> Oxaloacetate. (S)-Malate + NAD+ <=> Oxaloacetate + NADH + H+ (R00342, EC 1.1.1.37). Catalysed by malate dehydrogenase: mdh (AB4K19_002110).

## Further reactions
* Pyruvate + Thiamin diphosphate => 2-(alpha-Hydroxyethyl)thiamine diphosphate. Pyruvate + Thiamin diphosphate <=> 2-(alpha-Hydroxyethyl)thiamine diphosphate + CO2 (R00014, EC 1.2.4.1). Catalysed by pyruvate dehydrogenase E1 component subunit alpha: pdhA (AB4K19_005375).
* 2-(alpha-Hydroxyethyl)thiamine diphosphate + Enzyme N6-(lipoyl)lysine <=> [Dihydrolipoyllysine-residue acetyltransferase] S-acetyldihydrolipoyllysine + Thiamin diphosphate (R03270, EC 1.2.4.1). Catalysed by pyruvate dehydrogenase E1 component subunit alpha: pdhA.

The pathway described above: Citrate cycle (TCA cycle) - Roseobacter algicola (ex Choi et al. 2025) (nom. illeg.)
KEGG pathway ralg00020
Class: Metabolism > Carbohydrate metabolism

## Modules complete in this genome
* Citrate cycle, first carbon oxidation, oxaloacetate => 2-oxoglutarate (M00010)
